L-arginine biosynthesis in Alishewanella jeotgali KCTC 22429

Class: Amino-acid biosynthesis. Proteins placed by automatic annotation (unreviewed entries).

Sub-pathway: N(2)-acetyl-L-ornithine from L-glutamate
Step 1 of 4: amino-acid N-acetyltransferase (EC 2.3.1.1). Genes: argA (AJE_08607, H3ZED9)
  L-glutamate + acetyl-CoA = N-acetyl-L-glutamate + CoA + H(+) [RHEA:24292]
Step 2 of 4: acetylglutamate kinase (EC 2.7.2.8). Genes: argB (AJE_05761, H3ZCS9)
  N-acetyl-L-glutamate + ATP = N-acetyl-L-glutamyl 5-phosphate + ADP [RHEA:14629]
Step 3 of 4: N-acetyl-gamma-glutamyl-phosphate reductase (EC 1.2.1.38). Genes: argC (AJE_05766, H3ZCT0)
  N-acetyl-L-glutamate 5-semialdehyde + phosphate + NADP(+) = N-acetyl-L-glutamyl 5-phosphate + NADPH + H(+) [RHEA:21588]
Step 4 of 4: acetylornithine transaminase (EC 2.6.1.11). Genes: argD (AJE_05651, H3ZCQ7)
  N(2)-acetyl-L-ornithine + 2-oxoglutarate = N-acetyl-L-glutamate 5-semialdehyde + L-glutamate [RHEA:18049]

Sub-pathway: carbamoyl phosphate from bicarbonate
Step 1 of 1: carbamoyl-phosphate synthase (glutamine-hydrolyzing) (EC 6.3.5.5). Genes: carA (AJE_04756, H3ZC78)
  hydrogencarbonate + L-glutamine + 2 ATP + H2O = carbamoyl phosphate + L-glutamate + 2 ADP + phosphate + 2 H(+) [RHEA:18633]
  L-glutamine + H2O = L-glutamate + NH4(+) [RHEA:15889]
Step 1 of 1: carbamoyl-phosphate synthase (glutamine-hydrolyzing) (EC 6.3.5.5); carbamoyl-phosphate synthase (ammonia) (EC 6.3.4.16). Genes: carB (AJE_04751, H3ZC77)
  hydrogencarbonate + L-glutamine + 2 ATP + H2O = carbamoyl phosphate + L-glutamate + 2 ADP + phosphate + 2 H(+) [RHEA:18633]
  hydrogencarbonate + NH4(+) + 2 ATP = carbamoyl phosphate + 2 ADP + phosphate + 2 H(+) [RHEA:18029]

Sub-pathway: L-arginine from L-ornithine and carbamoyl phosphate
Step 2 of 3: argininosuccinate synthase (EC 6.3.4.5). Genes: argG (AJE_05751, H3ZCS7)
  L-citrulline + L-aspartate + ATP = 2-(N(omega)-L-arginino)succinate + AMP + diphosphate + H(+) [RHEA:10932]
Step 3 of 3: argininosuccinate lyase (EC 4.3.2.1); amino-acid N-acetyltransferase (EC 2.3.1.1). Genes: argH (AJE_05746, H3ZCS6)
  2-(N(omega)-L-arginino)succinate = fumarate + L-arginine [RHEA:24020]
  L-glutamate + acetyl-CoA = N-acetyl-L-glutamate + CoA + H(+) [RHEA:24292]

Not placed at a step:
Other members. Genes: argR (AJE_11559, H3ZG15)
